Ubiquinone biosynthesis in Methylocystis heyeri

Class: Cofactor biosynthesis. Proteins placed by automatic annotation (unreviewed entries).

Member: 4-hydroxybenzoate polyprenyltransferase (EC 2.5.1.39). Genes: ubiA (H2LOC_015715, A0A6B8KH19)
  all-trans-octaprenyl diphosphate + 4-hydroxybenzoate = 4-hydroxy-3-(all-trans-octaprenyl)benzoate + diphosphate [RHEA:27782]
Member: 2-methoxy-6-polyprenyl-1,4-benzoquinol methylase (EC 2.1.1.201); demethylmenaquinone methyltransferase (EC 2.1.1.163). Genes: ubiE (H2LOC_014735, A0A6B8KI82)
  a 2-methoxy-6-(all-trans-polyprenyl)benzene-1,4-diol + S-adenosyl-L-methionine = a 5-methoxy-2-methyl-3-(all-trans-polyprenyl)benzene-1,4-diol + S-adenosyl-L-homocysteine + H(+) [RHEA:28286]
  a 2-demethylmenaquinol + S-adenosyl-L-methionine = a menaquinol + S-adenosyl-L-homocysteine + H(+) [RHEA:42640]
Member: 3-demethylubiquinol 3-O-methyltransferase (EC 2.1.1.64); 2-polyprenyl-6-hydroxyphenol methylase (EC 2.1.1.222). Genes: ubiG (H2LOC_018770, A0A6B8KKB9)
  a 3-demethylubiquinol + S-adenosyl-L-methionine = a ubiquinol + S-adenosyl-L-homocysteine + H(+) [RHEA:44380]
  a 3-(all-trans-polyprenyl)benzene-1,2-diol + S-adenosyl-L-methionine = a 2-methoxy-6-(all-trans-polyprenyl)phenol + S-adenosyl-L-homocysteine + H(+) [RHEA:31411]
Other members. Genes: ubiB (H2LOC_014740, A0A6B8KGV5), H2LOC_016305 (A0A6B8KHI8)
